D-Amino acid metabolism - Shewanella aestuarii
KEGG pathway saes00470
Organism: Shewanella aestuarii (Prokaryotes > Bacteria > other Gammaproteobacteria > Shewanella)
Genes are placed on KEGG's reference pathway by orthology. The organism may not use every step.
Class: Metabolism > Metabolism of other amino acids

## Reactions
L-Alanine <=> D-Alanine (R00401, EC 5.1.1.1). Catalysed by alanine racemase: alr (HBH39_15275).
D-Alanine => D-Alanyl-D-alanine. ATP + 2 D-Alanine <=> ADP + Orthophosphate + D-Alanyl-D-alanine (R01150, EC 6.3.2.4). Catalysed by D-alanine-D-alanine ligase: HBH39_10375.
D-Glutamine => D-Glutamate. D-Glutamine + H2O <=> D-Glutamate + Ammonia (R01579, EC 3.5.1.2). Catalysed by glutaminase: glsB (HBH39_12320).
D-Glutamate => UDP-N-acetylmuramoyl-L-alanyl-D-glutamate. ATP + UDP-N-acetylmuramoyl-L-alanine + D-Glutamate <=> ADP + Orthophosphate + UDP-N-acetylmuramoyl-L-alanyl-D-glutamate (R02783, EC 6.3.2.9). Catalysed by UDP-N-acetylmuramoylalanine--D-glutamate ligase: HBH39_16275.
L-Glutamate <=> D-Glutamate (R00260, EC 5.1.1.3). Catalysed by glutamate racemase: HBH39_00605.
D-Phenylalanine => Phenylpyruvate. D-Phenylalanine + H2O + Quinone <=> Phenylpyruvate + Ammonia + Hydroquinone (R01374, EC 1.4.5.1). Catalysed by D-amino-acid dehydrogenase: HBH39_16085.
LL-2,6-Diaminoheptanedioate <=> meso-2,6-Diaminoheptanedioate (R02735, EC 5.1.1.7). Catalysed by diaminopimelate epimerase: dapF (HBH39_15755).
meso-2,6-Diaminoheptanedioate => L-Lysine. meso-2,6-Diaminoheptanedioate <=> L-Lysine + CO2 (R00451, EC 4.1.1.20). Catalysed by diaminopimelate decarboxylase: lysA (HBH39_15760).
